Proline degradation in Candidatus Roseilinea

Genome GCA_025998955.1 (Chloroflexota); 2 of 2 orthologous groups present.

- AdhE, Succinate-semialdehyde dehydrogenase (COG1012; EC 1.2.1.16): KatS3mg053_0813 (BCX02875.1, 512 aa), KatS3mg053_0855 (BCX02917.1, 481 aa), KatS3mg053_0864 (BCX02926.1, 479 aa), KatS3mg053_1076 (BCX03138.1, 482 aa), KatS3mg053_1713 (BCX03775.1, 802 aa), KatS3mg053_1725 (BCX03787.1, 481 aa), KatS3mg053_1974 (BCX04036.1, 492 aa), KatS3mg053_2742 (BCX04804.1, 545 aa), KatS3mg053_3608 (BCX05670.1, 484 aa), KatS3mg053_3724 (BCX05786.1, 481 aa), KatS3mg053_3772 (BCX05834.1, 502 aa)
- PutA, Proline dehydrogenase (COG0506; EC 1.5.5.2): KatS3mg053_2428 (BCX04490.1, 329 aa)
